Heme O biosynthesis in Mesobacillus campisalis

Class: Porphyrin-containing compound metabolism. Proteins placed by automatic annotation (unreviewed entries).

Sub-pathway: heme O from protoheme
Step 1 of 1: heme o synthase (EC 2.5.1.141). Genes: ctaB (WQ57_10150, A0A0M2SX03), ctaB (WQ57_03100, A0A0M2T131)
  heme b + (2E,6E)-farnesyl diphosphate + H2O = Fe(II)-heme o + diphosphate [RHEA:28070]
